Photosynthesis > photorespiration > glycerate kinase
Magnolia biondii, MapMan bin assignment (PLAZA 5.0)

Identifier: 1.3.7
Parent bin: Photosynthesis > photorespiration

Genes assigned to this bin (2):
- MBI04_g35351_MAGBIO
- MBI01_g13569_MAGBIO
